Organism: Campylorhamphus procurvoides. Proteins placed by automatic annotation (unreviewed entries).

Other members. Genes: Cyp17a1 (CAMPRO_R02923, A0A851ME11)

Pathway: steroid biosynthesis (lipid metabolism) in Campylorhamphus procurvoides.
